SNARE interactions in vesicular transport - Lodderomyces elongisporus
KEGG pathway lel04130
Organism: Lodderomyces elongisporus (Eukaryotes > Fungi > Ascomycetes > Pichiomycetes)
Derived from the reference map by orthology, which does not show that the pathway is active here.
Class: Genetic Information Processing > Folding, sorting and degradation

## Interactions and regulation (reference wiring, genes placed by orthology)
- Key: -> activation, -| inhibition, => induced expression, =| repressed expression, --- binding, -+- dissociation, ..> indirect effect, -/- lost interaction, ... state change.
- SNC2 -> SSO2
- SNC2 -> the complex of tlg2 + PVL30_004701 [TLG1] + vti1
- YKT6 -> the complex of vti1 + PVL30_000238 [STX8]/PVL30_005402 [VAM7] + VAM3
- SFT1 -> the complex of YKT6 + GOS1 + sed5
- BET1 -> the complex of SEC22 + BOS1 + sed5
- SEC22 -> the complex of SEC20 + UFE1

## Genes
- SSO2 (PVL30_003350): Plasma membrane t-SNARE, secretory vesicle fusion [K08486]
- VAM3 (PVL30_003492): SNAP receptor [K21155]
- tlg2 (PVL30_001088): t-SNARE affecting a late Golgi compartment protein 2 [K08489]
- sed5 (PVL30_001461): Integral membrane protein SED5 [K08490]
- UFE1 (PVL30_005286): syntaxin ufe1 [K08492]
- vti1 (PVL30_001994): t-SNARE VTI1 [K08493]
- GOS1 (PVL30_005211): protein transport protein gos1 [K08495]
- BOS1 (PVL30_001586): protein transport protein bos1 [K08496]
- SEC20 (PVL30_005553): Protein transport protein sec20 [K08497]
- PVL30_004701: uncharacterized protein [K08499]
- PVL30_000238: uncharacterized protein [K08501]
- PVL30_005402: uncharacterized protein [K08502]
- BET1 (PVL30_003342): protein transport protein bet1 [K08504]
- SFT1 (PVL30_000159): v-SNARE [K08505]
- SNC2 (PVL30_003037): Vesicle membrane receptor protein (v-SNARE) [K08513]
- PVL30_001178: uncharacterized protein [K08515]
- YKT6 (PVL30_001483): palmitoyltransferase [K08516]
- SEC22 (PVL30_002863): SNAP receptor [K08517]
